Photosynthesis > carbon dioxide-bicarbonate interconversion
Durio zibethinus, MapMan bin assignment (PLAZA 5.0)

Identifier: 1.5
Parent bin: Photosynthesis
Child terms with annotated genes: Photosynthesis > carbon dioxide-bicarbonate interconversion > alpha-type carbonic anhydrase (13); Photosynthesis > carbon dioxide-bicarbonate interconversion > beta-type carbonic anhydrase (8)

Photosynthesis > carbon dioxide-bicarbonate interconversion > alpha-type carbonic anhydrase (13):
Duzib093G1212, Duzib093G1778, Duzib093G2024, Duzib093G2106, Duzib106G0180, Duzib106G1117, Duzib106G1892, Duzib106G1945, Duzib128G0252, Duzib128G0965, Duzib128G1468, Duzib150G0056, Duzib168G0213

Photosynthesis > carbon dioxide-bicarbonate interconversion > beta-type carbonic anhydrase (8):
- Duzib093G0714
- Duzib132G1087
- Duzib147G0513
- Duzib205G0750
- Duzib205G0850
- Duzib248G1164
- Duzib251G0586
- Duzib268G1343
